Biosynthesis of various antibiotics - Paenibacillus macerans
KEGG pathway pmae00998
Organism: Paenibacillus macerans (Prokaryotes > Bacteria > Bacilli > Paenibacillus)
Genes are placed on KEGG's reference pathway by orthology. The organism may not use every step.
Only part of this genome's gene assignments is listed here.
Class: Metabolism > Biosynthesis of other secondary metabolites

## Reactions
Anthraniloyl-CoA => 2-Methylquinolin-4-ol. Anthraniloyl-CoA + 2 Malonyl-CoA <=> 2-Methylquinolin-4-ol + 3 CO2 + 3 CoA (R12049, EC 2.3.1.-). Catalysed by acyl carrier protein: acpP (LMZ02_23790).
